MapMan bin: Coenzyme metabolism > biotin biosynthesis
Species: Solanum lycopersicum
Database: MapMan bin assignment (PLAZA 5.0)
Identifier: 7.6
Parent bin: Coenzyme metabolism
Child terms with annotated genes: Coenzyme metabolism > biotin biosynthesis > 7-keto-8-aminopelargonic acid (KAPA) synthase (1); Coenzyme metabolism > biotin biosynthesis > bifunctional diaminopelargonic acid (DAPA) aminotransferase and dethiobiotin synthetase (1); Coenzyme metabolism > biotin biosynthesis > biotin synthase (1); Coenzyme metabolism > biotin biosynthesis > biotin:protein ligase (1)

Coenzyme metabolism > biotin biosynthesis > 7-keto-8-aminopelargonic acid (KAPA) synthase (1):
- LOC101249827 (8-amino-7-oxononanoate synthase)

Coenzyme metabolism > biotin biosynthesis > bifunctional diaminopelargonic acid (DAPA) aminotransferase and dethiobiotin synthetase (1):
LOC101244782

Coenzyme metabolism > biotin biosynthesis > biotin synthase (1):
- LOC101247927 (biotin synthase, mitochondrial)

Coenzyme metabolism > biotin biosynthesis > biotin:protein ligase (1):
- LOC101252547 (biotin--protein ligase 2-like)
